Organism: Terriglobus albidus. Proteins placed by automatic annotation (unreviewed entries).

Sub-pathway: D-xylulose 5-phosphate from L-arabinose (bacterial route)
Step 1 of 3: L-arabinose isomerase (EC 5.3.1.4). Genes: araA (FTW19_10985, A0A5B9EEJ9)
  beta-L-arabinopyranose = L-ribulose [RHEA:14821]

Pathway: L-arabinose degradation via L-ribulose (carbohydrate degradation) in Terriglobus albidus.
